# D-Amino acid metabolism - Pollutimonas thiosulfatoxidans
KEGG pathway pus00470
Organism: Pollutimonas thiosulfatoxidans (Prokaryotes > Bacteria > Betaproteobacteria > Pollutimonas)
Derived from the reference map by orthology, which does not show that the pathway is active here.
Only part of this genome's gene assignments is listed here.
Class: Metabolism > Metabolism of other amino acids

## Reactions
- L-Alanine <=> D-Alanine (R00401, EC 5.1.1.1). Catalysed by alanine racemase: alr (CKA81_07830), alr (CKA81_16005).
- D-Alanine => D-Alanyl-D-alanine. ATP + 2 D-Alanine <=> ADP + Orthophosphate + D-Alanyl-D-alanine (R01150, EC 6.3.2.4). Catalysed by D-alanine-D-alanine ligase: CKA81_09710.
- meso-2,6-Diaminoheptanedioate => L-Lysine. meso-2,6-Diaminoheptanedioate <=> L-Lysine + CO2 (R00451, EC 4.1.1.20). Catalysed by diaminopimelate decarboxylase: lysA (CKA81_14780).
